# Lipid metabolism > fatty acid biosynthesis > plastidial fatty acid synthase (ptFAS) system > ketoacyl-ACP reductase (KAR)

Organism: Arabidopsis thaliana
Source: MapMan bin assignment (PLAZA 5.0)

Genes assigned to this bin (1):
- AT1G24360 (NAD(P)-binding Rossmann-fold superfamily protein)

Identifier: 5.1.4.4
Parent bin: Lipid metabolism > fatty acid biosynthesis > plastidial fatty acid synthase (ptFAS) system
